A KEGG organism pathway
Organism: Lemur catta (Ring-tailed lemur) (Eukaryotes > Animals > Mammals > Primates)
The steps and any description are KEGG's general ones. This genome's genes are matched to them by orthology.

Interactions and regulation (reference wiring, genes placed by orthology)
  CCL5 group (CCL5, CCL14, CCL16, 123620357 [CCL3], 123620358 [CCL3], 123650656 [CCL8], 123620354 [CCL15_23], 123620355 [CCL15_23], 123620188 [CCL13], 123650820 [CCL13]) activates CCR1.
  CCL24 group (CCL5, CCL24, CCL26, CCL27, CCL28, 123620354 [CCL15_23], 123620355 [CCL15_23], 123620188 [CCL13], 123650820 [CCL13], 123620187 [CCL11], 123646187 [CCL27]) activates CCR3.
  CCL20 activates CCR6.
  CXCL8 group (CXCL8, 123624110 [CXCL1_2_3], 123624714 [CXCL1_2_3], 123624715 [CXCL1_2_3], 123624256 [CXCL5_6]) activates CXCR1.
  CXCL12 activates CXCR4/ACKR3.
  IL10 activates the complex of IL10RB + IL10RA.
  TNF activates TNFRSF1A and TNFRSF1B.
  LTA activates TNFRSF1A, LTBR, TNFRSF1B and TNFRSF14.
  TNFSF14 activates LTBR and TNFRSF14.
  CCL17/CCL22/CCL5 activates CCR4.
  PPBP group (CXCL8, PPBP, 123624110 [CXCL1_2_3], 123624714 [CXCL1_2_3], 123624715 [CXCL1_2_3], 123624256 [CXCL5_6]) activates CXCR2/123643346 [CXCR2].
  IL6 activates IL6R.
  CCL27 group (CCL27, 123650656 [CCL8], 123620188 [CCL13], 123650820 [CCL13], 123620186 [CCL2], 123646187 [CCL27]) activates CCR2.
  CCL25 activates CCR9/ACKR4.
  IL2 activates the complex of IL2RG + IL2RB + IL2RA and the complex of IL2RG + IL2RB.
  TNFSF10 activates 123626450 [TNFRSF10A_B]/123630454 [TNFRSF10A_B].
  123620357 [CCL3] group (CCL5, 123620357 [CCL3], 123620358 [CCL3], 123620359 [CCL4], 123650656 [CCL8]) activates CCR5.
  CCL27/CCL28/123646187 [CCL27] activates CCR10.
  CXCL9 group (CXCL9, CXCL10, CXCL11, CXCL13, 123624136 [PF4]) activates CXCR3.
  CXCL13 activates CXCR5.
  XCL1 activates XCR1.
  IL18/IL37 activates the complex of IL18RAP + IL18R1.
  CCL19/CCL21 activates ACKR4/CCR7.
  CX3CL1 activates CX3CR1.
  IL19/IL20/IL24 activates the complex of IL20RB + IL20RA.
  IL34 activates CSF1R.
  CSF1 activates CSF1R.
  IL20/IL24 activates the complex of IL20RB + IL22RA1.

Genes
  123620186: C-C motif chemokine 2 [K14624]
  123620187: C-C motif chemokine 11 [K16597]
  123620188: C-C motif chemokine 13 [K16595]
  CCL5 (123620350): C-C motif chemokine 5 [K12499]
  CCL14 (123620352): C-C motif chemokine 14 [K21092]
  123620354: C-C motif chemokine 15/23 [K05511]
  123620355: C-C motif chemokine 15/23 [K05511]
  123620356: C-C motif chemokine 18 [K21094]
  123620357: C-C motif chemokine 3 [K05408]
  123620358: C-C motif chemokine 3 [K05408]
  123620359: C-C motif chemokine 4 [K12964]
  CCR7 (123620877): C-C chemokine receptor type 7 isoform X1 [K04182]
  CCR10 (123620972): C-C chemokine receptor type 10 [K04185]
  CCL16 (123621158): C-C motif chemokine 16 [K21093]
  IL2RA (123623027): interleukin-2 receptor subunit alpha isoform X1 [K05068]
  CCR9 (123623093): C-C chemokine receptor type 9 [K04184]
  XCR1 (123623096): chemokine XC receptor 1 [K04193]
  CCR1 (123623097): C-C chemokine receptor type 1 [K04176]
  CCR3 (123623098): C-C chemokine receptor type 3 [K04178]
  CCR2 (123623099): C-C chemokine receptor type 2 [K04177]
  CCR5 (123623100): C-C chemokine receptor type 5 [K04180]
  CCR8 (123623138): C-C chemokine receptor type 8 [K04183]
  123624110: C-X-C motif chemokine 1/2/3 [K05505]
  PPBP (123624135): platelet basic protein [K10029]
  123624136: platelet factor 4 [K05407]
  123624256: C-X-C motif chemokine 5/6 [K05506]
  CXCL8 (123624520): interleukin-8 [K10030]
  123624714: C-X-C motif chemokine 1/2/3 [K05505]
  123624715: C-X-C motif chemokine 1/2/3 [K05505]
  CXCL9 (123624738): C-X-C motif chemokine 9 [K05416]
  CXCL10 (123624739): C-X-C motif chemokine 10 [K12671]
  CXCL11 (123624740): C-X-C motif chemokine 11 [K12672]
  CXCL13 (123624755): C-X-C motif chemokine 13 [K10032]
  CCL17 (123625286): C-C motif chemokine 17 [K21083]
  CX3CL1 (123625287): fractalkine [K05508]
  CCL22 (123625288): C-C motif chemokine 22 [K21095]
  IL34 (123625455): interleukin-34 [K22633]
  123626450: tumor necrosis factor receptor superfamily member 10B-like isoform X1 [K04722]
  IL24 (123626857): interleukin-24 [K22668]
  CX3CR1 (123627001): CX3C chemokine receptor 1 [K04192]
  IL10 (123627137): interleukin-10 isoform X1 [K05443]
  IL19 (123627139): interleukin-19 [K05444]
  IL20 (123627140): interleukin-20 isoform X1 [K22667]
  CCR4 (123627760): C-C chemokine receptor type 4 [K04179]
  CXCR3 (123628732): C-X-C chemokine receptor type 3 [K04188]
  IL2RG (123628744): cytokine receptor common subunit gamma [K05070]
  ACKR4 (123628859): atypical chemokine receptor 4 [K04186]
  TNFSF10 (123630266): tumor necrosis factor ligand superfamily member 10 [K04721]
  123630454: tumor necrosis factor receptor superfamily member 10A-like isoform X1 [K04722]
  IL10RB (123630695): interleukin-10 receptor subunit beta [K05135]
  LTA (123631723): lymphotoxin-alpha [K05468]
  TNF (123631724): tumor necrosis factor [K03156]
  CCL26 (123632025): C-C motif chemokine 26 [K21096]
  CCR6 (123632266): C-C chemokine receptor type 6 [K04181]
  CCL24 (123632598): C-C motif chemokine 24 [K21097]
  IL20RA (123633305): interleukin-20 receptor subunit alpha isoform X1 [K05136]
  IL6R (123634024): interleukin-6 receptor subunit alpha isoform X1 [K05055]
  IL22RA1 (123634410): interleukin-22 receptor subunit alpha-1 [K05138]
  TNFRSF1B (123634459): tumor necrosis factor receptor superfamily member 1B isoform X1 [K05141]
  XCL1 (123634680): lymphotactin [K05507]
  TNFRSF14 (123634903): LOW QUALITY PROTEIN: tumor necrosis factor receptor superfamily member 14 [K05152]
  CSF1 (123635010): macrophage colony-stimulating factor 1 isoform X1 [K05453]
  CCL25 (123635534): C-C motif chemokine 25 [K13072]
  TNFSF14 (123635937): tumor necrosis factor ligand superfamily member 14 [K05477]
  IL37 (123636468): interleukin-37 isoform X1 [K05485]
  IL18R1 (123637269): interleukin-18 receptor 1 [K05173]
  IL18RAP (123637270): interleukin-18 receptor accessory protein [K05174]
  IL2 (123637712): interleukin-2 [K05429]
  CXCL14 (123637795): C-X-C motif chemokine 14 [K10033]
  CSF1R (123638075): macrophage colony-stimulating factor 1 receptor [K05090; EC 2.7.10.1]
  IL2RB (123639296): interleukin-2 receptor subunit beta [K05069]
  LTBR (123640133): tumor necrosis factor receptor superfamily member 3 isoform X1 [K03159]
  TNFRSF1A (123640135): tumor necrosis factor receptor superfamily member 1A [K03158]
  IL20RB (123641316): interleukin-20 receptor subunit beta [K05137]
  CXCR5 (123641505): C-X-C chemokine receptor type 5 [K04190]
  IL10RA (123641528): interleukin-10 receptor subunit alpha [K05134]
  IL18 (123641690): interleukin-18 [K05482]
  ACKR3 (123643248): atypical chemokine receptor 3 [K04304]
  CXCR4 (123643287): C-X-C chemokine receptor type 4 [K04189]
  CCL20 (123643290): C-C motif chemokine 20 isoform X1 [K14625]
  123643346: C-X-C chemokine receptor type 2-like [K05050]
  CXCR1 (123643506): C-X-C chemokine receptor type 1 [K04175]
  CXCR2 (123643644): C-X-C chemokine receptor type 2 isoform X1 [K05050]
  CCL21 (123646184): C-C motif chemokine 21 [K16062]
  CCL27 (123646185): C-C motif chemokine 27 [K16598]
  CCL19 (123646186): C-C motif chemokine 19 [K05512]
  123646187: C-C motif chemokine 27 [K16598]
  IL6 (123646908): interleukin-6 [K05405]
  IL6ST (123647990): interleukin-6 receptor subunit beta isoform X1 [K05060]
  CCL28 (123648146): C-C motif chemokine 28 [K05513]
  CXCL12 (123649875): stromal cell-derived factor 1 isoform X1 [K10031]
  123650656: C-C motif chemokine 8 [K16596]
  123650820: C-C motif chemokine 13 [K16595]

Name of this pathway: Viral protein interaction with cytokine and cytokine receptor - Lemur catta (Ring-tailed lemur)
KEGG pathway lcat04061
Class: Environmental Information Processing > Signaling molecules and interaction

Viruses have evolved diverse mechanisms to evade detection and destruction by the immune system, including copying and repurposing host cytokine and cytokine receptor genes. Viral cytokines and cytokine receptors, together with a group of structurally unique, soluble, cytokine-binding or cytokine receptor-binding proteins, represent the three major molecular strategies for subversion and modulation of the host cytokine networks mainly in large DNA viruses. Viral cytokines and cytokine receptor homologs, including other binding proteins, may activate or inhibit cytokine signaling and possibly affect different aspects of immunity.
